Lipid A biosynthesis in Sandaracinobacteroides saxicola M6

Genome GCF_014117445.1 (Alphaproteobacteria); 1 of 9 orthologous groups present.

- LpxP, Palmitoleoyl-ACP: Kdo2-lipid-IV acyltransferase (COG1560; EC 2.3.1.242): H3309_RS12130 (WP_182294956.1, 270 aa)
  (9Z)-hexadecenoyl-[ACP] + alpha-Kdo-(2->4)-alpha-Kdo-(2->6)-lipid IVA (E. coli) = (9Z)-hexadecenoyl-(Kdo)2-lipid IVA (E. coli) + holo-[ACP]
Not found in this genome: LpxA (COG1043), LpxC (COG0774), LpxD (COG1044), LpxB (COG0763), LpxK (COG1663), KdsA (COG2877), KdsB (COG1212), KdtA (COG1519)
